AGORA2 Citrobacter koseri ATCC BAA 895: Heme synthesis
Organism: Citrobacter koseri ATCC BAA 895
9 reactions and 9 genes.

- Fe2+ + Protoporphyrin => 2 H+ + Protoheme in the cytosol. Ferrochelatase, Cytosol, encoded by 6666666.58943.peg.2298. MetaNetX MNXR70157.
- Farnesyl diphosphate + H2O + Protoheme => Heme O + Diphosphate in the cytosol. Heme O synthase (EC 2.5.1.-), encoded by 6666666.58943.peg.2354. MetaNetX MNXR83103.
- L-Glutamate 1-semialdehyde <=> 5-Amino-4-oxopentanoate in the cytosol. glutamate-1-semialdehyde aminotransferase (EC 5.4.3.8), encoded by 6666666.58943.peg.2772. MetaNetX MNXR2422.
- 2 5-Amino-4-oxopentanoate => 2 H2O + H+ + Porphobilinogen in the cytosol. Porphobilinogen Synthase (EC 4.2.1.24), encoded by 6666666.58943.peg.824 or 6666666.58943.peg.2419. Rhea 24067; KEGG R00036; MetaNetX MNXR103095.
- H2O + 4 Porphobilinogen => Hydroxymethylbilane + 4 Ammonium in the cytosol. Hydroxymethylbilane Synthase (EC 2.5.1.61, 4.3.1.8), encoded by 6666666.58943.peg.123. Rhea 13188; KEGG R00084; MetaNetX MNXR100658.
- Hydroxymethylbilane => H2O + Uroporphyrinogen III in the cytosol. Uroporphyrinogen-Iii Synthase (EC 4.2.1.75), encoded by 6666666.58943.peg.122. KEGG R03165; MetaNetX MNXR105139.
- 4 H+ + Uroporphyrinogen III => 4 CO2 + Coproporphyrinogen III in the cytosol. Uroporphyrinogen Decarboxylase (Uroporphyrinogen Iii) (EC 4.1.1.37), encoded by 6666666.58943.peg.2580. KEGG R03197; MetaNetX MNXR105140.
- Coproporphyrinogen III + 2 H+ + O2 => 2 CO2 + 2 H2O + Protoporphyrinogen IX in the cytosol. Coproporphyrinogen Oxidase (O2 Required) (EC 1.3.3.3), encoded by 6666666.58943.peg.304. Rhea 18260; KEGG R03220; MetaNetX MNXR96880.
- UroporphyrinogenI + 4 H+ => 4 CO2 + Coproporphyrinogen I in the cytosol. uroporphyrinogen decarboxylase (uroporphyrinogen I) (EC 4.1.1.37), encoded by 6666666.58943.peg.2580. MetaNetX MNXR5289.